Organism: Hucho hucho. Proteins placed by automatic annotation (unreviewed entries).

Member. Genes: ENSHHUG00000029064.1 (A0A4W5N8U5)
  1D-myo-inositol 3,4-bisphosphate + H2O = 1D-myo-inositol 3-phosphate + phosphate [RHEA:43388]
Member. Genes: ENSHHUG00000000225.1 (A0A4W5JP64), ENSHHUG00000008501.1 (A0A4W5KPB3), ENSHHUG00000019384.1 (A0A4W5LYJ4), ENSHHUG00000037831.1 (A0A4W5PLW4)
  1D-myo-inositol 3,4-bisphosphate + H2O = 1D-myo-inositol 3-phosphate + phosphate [RHEA:43388]
  1D-myo-inositol 1,3,4-trisphosphate + H2O = 1D-myo-inositol 1,3-bisphosphate + phosphate [RHEA:43392]
Member. Genes: ENSHHUG00000000225.1 (A0A4W5JPV7), ENSHHUG00000008501.1 (A0A4W5KCN9), ENSHHUG00000037831.1 (A0A4W5PIV3)
  1D-myo-inositol 1,3,4-trisphosphate + H2O = 1D-myo-inositol 1,3-bisphosphate + phosphate [RHEA:43392]
  1D-myo-inositol 3,4-bisphosphate + H2O = 1D-myo-inositol 3-phosphate + phosphate [RHEA:43388]

Pathway: phosphatidylinositol signaling pathway (signal transduction) in Hucho hucho.
